Glyoxylate and dicarboxylate metabolism in Burkholderia thailandensis (strain E264 / ATCC 700388 / DSM 13276 / CIP 106301)
Subsystem of Path2Models BMID000000141841, a genome-scale metabolic model of Burkholderia thailandensis (strain E264 / ATCC 700388 / DSM 13276 / CIP 106301). It holds 39 reactions and 107 genes.
The model assigns no subsystems; reactions are grouped by the KEGG pathway of their KEGG reaction, so a group may be only a fragment of its pathway. Arrows are two-way because the pipeline did not curate directions.

- H2O + cis-aconitate(3-) ⇌ isocitrate(3-) in the intracellular. isocitrate hydro-lyase (cis-aconitate-forming) (EC 4.2.1.3), encoded by acnA [BTH_II0654] or acnD [BTH_II2187].
- isocitrate(3-) ⇌ succinate(2-) + glyoxylate in the intracellular. isocitrate glyoxylate-lyase (succinate-forming) (EC 4.1.3.1), encoded by aceA [BTH_I1998].
- H2O + acetyl-CoA(4-) + glyoxylate ⇌ H(+) + CoA + (S)-malate in the intracellular. acetyl-CoA:glyoxylate C-acetyltransferase (thioester-hydrolysing, carboxymethyl-forming) (EC 2.3.3.9, 4.1.3.2), encoded by aceB [BTH_I1994] or BTH_RS10545 [BTH_II2061] or MetaCyc_GJMY_1995_MONOMER or MetaCyc_GJMY_5404_MONOMER.
- H(+) + NADH(2-) + oxaloacetate ⇌ NAD(+) + (S)-malate in the intracellular. (S)-malate:NAD+ oxidoreductase (EC 1.1.1.299, 1.1.1.37, 1.1.1.38), encoded by BTH_RS03425 [BTH_II0658] or BTH_RS08260 [BTH_II1617] or MetaCyc_GJMY_4002_MONOMER or MetaCyc_GJMY_4960_MONOMER.
- CoA + ATP + (S)-malate ⇌ (S)-malyl-CoA + ADP + phosphate in the intracellular. (S)-Malate:CoA ligase (ADP-forming) (EC 6.2.1.9), encoded by MetaCyc_GJMY_647_MONOMER.
- acetyl-CoA(4-) + glyoxylate ⇌ (S)-malyl-CoA in the intracellular. (3S)-3-carboxy-3-hydroxypropanoyl-CoA glyoxylate-lyase (acetyl-CoA-forming) (EC 4.1.3.24), no gene assigned.
- H(+) + NADH(2-) + 3-hydroxypyruvate ⇌ D-glycerate + NAD(+) in the intracellular. D-Glycerate:NAD+ 2-oxidoreductase (EC 1.1.1.26, 1.1.1.29, 1.1.1.79, 1.1.1.81), encoded by BTH_RS13785 [BTH_I0314].
- H(+) + 3-phospho-D-glycerate + ADP ⇌ D-glycerate + ATP in the intracellular. ATP:(R)-glycerate 3-phosphotransferase (EC 2.7.1.31), encoded by BTH_RS23005 [BTH_I2117] or BTH_RS01040 [BTH_II0201] or MetaCyc_GJMY_3545_MONOMER or MetaCyc_GJMY_2118_MONOMER.
- H(+) + 3-hydroxypyruvate + NADPH ⇌ D-glycerate + NADP(+) in the intracellular. D-Glycerate:NADP+ 2-oxidoreductase (EC 1.1.1.79, 1.1.1.81, 1.1.1.92), encoded by BTH_RS13785 [BTH_I0314].
- H(+) + NADH(2-) + 2-hydroxy-3-oxopropanoate ⇌ D-glycerate + NAD(+) in the intracellular. (R)-Glycerate:NAD+ oxidoreductase (EC 1.1.1.-, 1.1.1.60), encoded by BTH_RS23265 [BTH_I2171] or ltnD [BTH_II0977] or MetaCyc_GJMY_4320_MONOMER or MetaCyc_GJMY_5634_MONOMER or MetaCyc_GJMY_3122_MONOMER.
- H(+) + 2-hydroxy-3-oxopropanoate + NADPH ⇌ D-glycerate + NADP(+) in the intracellular. (R)-Glycerate:NADP+ oxidoreductase (EC 1.1.1.60), encoded by BTH_RS23265 [BTH_I2171] or ltnD [BTH_II0977] or MetaCyc_GJMY_4320_MONOMER or MetaCyc_GJMY_5634_MONOMER or MetaCyc_GJMY_3122_MONOMER or MetaCyc_GJMY_2172_MONOMER.
- H(+) + NADPH + glyoxylate ⇌ glycolate + NADP(+) in the intracellular. glycolate:NADP+ oxidoreductase (EC 1.1.1.26, 1.1.1.79), encoded by BTH_RS13785 [BTH_I0314] or glcF [BTH_I1289] or glcE [BTH_I1290] or BTH_RS18780 [BTH_I1291] or MetaCyc_GJMY_4348_MONOMER or MetaCyc_GJMY_123_MONOMER or MetaCyc_GJMY_1700_MONOMER.
- hydrogen peroxide + glyoxylate ⇌ glycolate + dioxygen in the intracellular. Glycolate:oxygen 2-oxidoreductase (EC 1.1.3.-, 1.1.3.15), encoded by glcF [BTH_I1289] or glcE [BTH_I1290] or BTH_RS18780 [BTH_I1291] or BTH_RS13785 [BTH_I0314].
- H2O + 2-phosphonatoglycolate(3-) ⇌ glycolate + phosphate in the intracellular. 2-Phosphoglycolate phosphohydrolase (EC 3.1.3.18), encoded by gph [BTH_I1629] or BTH_RS20920 [BTH_I1709] or BTH_RS27020 [BTH_I2908] or BTH_RS05635 [BTH_II1098] or MetaCyc_GJMY_1629_MONOMER or MetaCyc_GJMY_2909_MONOMER or MetaCyc_GJMY_4441_MONOMER.
- H(+) + NADH(2-) + glyoxylate ⇌ glycolate + NAD(+) in the intracellular. Glycolate:NAD+ oxidoreductase (EC 1.1.1.26, 1.1.1.29, 1.1.1.79), encoded by BTH_RS13785 [BTH_I0314] or glcF [BTH_I1289] or glcE [BTH_I1290] or BTH_RS18780 [BTH_I1291] or MetaCyc_GJMY_4348_MONOMER or MetaCyc_GJMY_123_MONOMER or MetaCyc_GJMY_1700_MONOMER.
- AH2 + glyoxylate ⇌ glycolate + an oxidized electron acceptor in the intracellular. glycolate:acceptor 2-oxidoreductase (EC 1.1.99.14), encoded by BTH_RS13785 [BTH_I0314] or glcF [BTH_I1289] or glcE [BTH_I1290] or BTH_RS18780 [BTH_I1291] or MetaCyc_GJMY_1289_MONOMER or MetaCyc_GJMY_1291_MONOMER or MetaCyc_GJMY_1292_MONOMER.
- formate + NAD(+) ⇌ NADH(2-) + CO(2) in the intracellular. Formate:NAD+ oxidoreductase (EC 1.2.1.2), encoded by BTH_RS20475 [BTH_I1621] or fdhF [BTH_I1622] or BTH_RS20485 [BTH_I1623] or BTH_RS20490 [BTH_I1624] or fdnG [BTH_II0707] or fdxH [BTH_II0708] or BTH_RS03700 [BTH_II0709] or MetaCyc_GJMY_4765_MONOMER or MetaCyc_GJMY_5408_MONOMER or MetaCyc_GJMY_1621_MONOMER or MetaCyc_GJMY_1622_MONOMER or MetaCyc_GJMY_1623_MONOMER or MetaCyc_GJMY_1624_MONOMER or MetaCyc_GJMY_4052_MONOMER or MetaCyc_GJMY_4053_MONOMER.
- H(+) + oxalate(2-) ⇌ CO(2) + formate in the intracellular. Oxalate carboxy-lyase (EC 4.1.1.2), encoded by BTH_RS07330 [BTH_II1426].
- H(+) + 2 glyoxylate ⇌ CO(2) + 2-hydroxy-3-oxopropanoate in the intracellular. glyoxylate carboxy-lyase (dimerizing; tartronate-semialdehyde-forming) (EC 4.1.1.47), encoded by gcl [BTH_I2173] or MetaCyc_GJMY_2174_MONOMER.
- 3-hydroxypyruvate ⇌ 2-hydroxy-3-oxopropanoate in the intracellular. hydroxypyruvate aldose-ketose-isomerase (EC 5.3.1.22), encoded by otnI [BTH_I2172] or otnI [BTH_II0973] or MetaCyc_GJMY_4316_MONOMER or MetaCyc_GJMY_2173_MONOMER.
- glycine + (6S)-5,6,7,8-tetrahydrofolate + NAD(+) ⇌ NADH(2-) + CO(2) + NH4(+) + (6R)-5,10-methylenetetrahydrofolate in the intracellular. glycine synthase (EC 1.4.4.2, 1.8.1.4, 2.1.2.10), encoded by gcvH [BTH_I3254] or BTH_I3255 or MetaCyc_GJMY_1866_MONOMER.
- H(+) + CO(2) + ferrocytochrome b1 ⇌ formate + ferricytochrome b1 in the intracellular. Formate:ferricytochrome-b1 oxidoreductase (EC 1.2.2.1), encoded by MetaCyc_GJMY_1621_MONOMER or MetaCyc_GJMY_1622_MONOMER or MetaCyc_GJMY_1623_MONOMER or MetaCyc_GJMY_1624_MONOMER.
- formate + L-glutamate ⇌ N-formyl-L-glutamate(2-) + H2O in the intracellular. N-Formyl-L-glutamate amidohydrolase (EC 3.5.1.68), encoded by hutG [BTH_I1826] or MetaCyc_GJMY_1826_MONOMER.
- H(+) + L-kynurenine zwitterion + formate ⇌ N-formyl-L-kynurenine zwitterion + H2O in the intracellular. N-Formyl-L-kynurenine amidohydrolase (EC 3.5.1.9), encoded by kynB [BTH_I0711].
- H2O + 10-formyltetrahydrofolate(2-) ⇌ H(+) + formate + (6S)-5,6,7,8-tetrahydrofolate in the intracellular. 10-Formyltetrahydrofolate amidohydrolase (EC 3.5.1.10), encoded by purU [BTH_I0496] or purU [BTH_II1857] or MetaCyc_GJMY_496_MONOMER or MetaCyc_GJMY_5200_MONOMER.
- (6R)-5,10-methylenetetrahydrofolate + H2O + glycine ⇌ L-serine + (6S)-5,6,7,8-tetrahydrofolate in the intracellular. 5,10-Methylenetetrahydrofolate:glycine hydroxymethyltransferase (EC 2.1.2.1), encoded by glyA [BTH_I1379] or BTH_RS09570 [BTH_II1868] or BTH_I3255 or MetaCyc_GJMY_1379_MONOMER or MetaCyc_GJMY_5211_MONOMER.
- L-serine + glyoxylate ⇌ glycine + 3-hydroxypyruvate in the intracellular. L-Serine:glyoxylate aminotransferase (EC 2.6.1.45), encoded by glyA [BTH_I1379] or BTH_RS09570 [BTH_II1868].
- H(+) + NADH(2-) + 2-hydroxy-3-oxosuccinate(2-) ⇌ (2R,3S)-tartrate + NAD(+) in the intracellular. meso-tartrate:NAD+ oxidoreductase (EC 1.1.1.93, 1.3.1.7), encoded by BTH_RS00070 [BTH_II0013] or MetaCyc_GJMY_3357_MONOMER.
- H(+) + NADH(2-) + 2-hydroxy-3-oxosuccinate(2-) ⇌ NAD(+) + L-tartrate in the intracellular. R06180 (EC 1.1.1.93), encoded by BTH_RS00070 [BTH_II0013] or MetaCyc_GJMY_3357_MONOMER.
- H(+) + L-glutamine zwitterion + ADP + phosphate ⇌ NH4(+) + ATP + L-glutamate in the intracellular. L-Glutamate:ammonia ligase (ADP-forming) (EC 6.3.1.2), encoded by BTH_RS21540 [BTH_I1828] or glnA [BTH_I1844] or BTH_RS09955 [BTH_II1946] or BTH_RS09160 [BTH_II1788] or MetaCyc_GJMY_5289_MONOMER or MetaCyc_GJMY_1828_MONOMER or MetaCyc_GJMY_1844_MONOMER.
- 2 H(+) + 2 reduced ferredoxin + 2-oxoglutarate + L-glutamine zwitterion ⇌ 2 oxidized ferredoxin + 2 L-glutamate in the intracellular. L-glutamate:ferredoxin oxidoreductase (transaminating) (EC 1.4.7.1), encoded by MetaCyc_GJMY_3014_MONOMER.
- 2 H2O + dioxygen ⇌ 2 hydrogen peroxide in the intracellular. hydrogen-peroxide:hydrogen-peroxide oxidoreductase (EC 1.11.1.21, 1.11.1.6), encoded by BTH_RS12550 [BTH_I0072] or MetaCyc_GJMY_72_MONOMER or MetaCyc_GJMY_1282_MONOMER.
- 2 H(+) + 3-phospho-D-glycerate + 2-phosphonatoglycolate(3-) ⇌ D-ribulose 1,5-bisphosphate(4-) + dioxygen in the intracellular. D-Ribulose 1,5-bisphosphate oxygenase (EC 4.1.1.-, 4.1.1.39), encoded by BTH_RS28280 [BTH_I3160] or BTH_RS03165 [BTH_II0609].
- H(+) + acetoacetyl-CoA(4-) + NADPH ⇌ (R)-3-hydroxybutanoyl-CoA(4-) + NADP(+) in the intracellular. (R)-3-Hydroxybutanoyl-CoA:NADP+ oxidoreductase (EC 1.1.1.36), encoded by BTH_RS23700 [BTH_I2257] or BTH_RS02400 [BTH_II0461].
- H2O + crotonoyl-CoA(4-) ⇌ (R)-3-hydroxybutanoyl-CoA(4-) in the intracellular. (3R)-3-Hydroxybutanoyl-CoA hydro-lyase (EC 1.1.1.36, 4.2.1.55), encoded by MetaCyc_GJMY_5142_MONOMER.
- pyruvate + glyoxylate ⇌ 4-hydroxy-2-oxoglutarate(2-) in the intracellular. 4-hydroxy-2-oxoglutarate glyoxylate-lyase (pyruvate-forming) (EC 4.1.1.3, 4.1.2.14, 4.1.3.16), encoded by eda [BTH_I1218] or MetaCyc_GJMY_1218_MONOMER.
- H2O + cis-aconitate(3-) ⇌ citrate in the intracellular. citrate hydro-lyase (cis-aconitate-forming) (EC 4.2.1.3, 4.2.1.4), encoded by acnA [BTH_II0654] or acnD [BTH_II2187] or MetaCyc_GJMY_3998_MONOMER or MetaCyc_GJMY_5528_MONOMER.
- H2O + acetyl-CoA(4-) + oxaloacetate ⇌ H(+) + CoA + citrate in the intracellular. acetyl-CoA:oxaloacetate C-acetyltransferase (thioester-hydrolysing) (EC 2.3.3.1, 2.3.3.3, 4.1.3.7), encoded by BTH_RS16045 [BTH_I0753] or gltA [BTH_II0665] or BTH_RS03420 [BTH_II0657] or BTH_RS11405 [BTH_II2226] or BTH_RS11450 [BTH_II2235] or MetaCyc_GJMY_753_MONOMER or MetaCyc_GJMY_4009_MONOMER.
- CoA + acetoacetyl-CoA(4-) ⇌ 2 acetyl-CoA(4-) in the intracellular. Acetyl-CoA:acetyl-CoA C-acetyltransferase (EC 2.3.1.16, 2.3.1.9), encoded by BTH_RS12500 [BTH_I0061] or BTH_RS13935 [BTH_I0344] or BTH_RS23140 [BTH_I2144] or BTH_RS23695 [BTH_I2256] or bktB [BTH_I2261].